EMBL GEMs Hymenobacter gelipurpurascens DSM 11116: Anaplerotic Reactions
Organism: Hymenobacter gelipurpurascens DSM 11116
5 reactions and 6 genes.
The model file names no subsystems; reactions are grouped by the subsystem or pathway that their identifiers have in BiGG, VMH, KEGG or MetaCyc, so a group may be only a fragment of its pathway.

- Isocitrate => Glyoxylate + Succinate in the cytosol. Isocitrate lyase (EC 4.1.3.1), encoded by WP_088843933.1.
- L-Malate + NADP+ => CO2 + NADPH + Pyruvate in the cytosol. Malic enzyme (NADP) (EC 1.1.1.40), encoded by WP_088844403.1.
- H2O + Diphosphate => H+ + 2 Phosphate in the cytosol. Inorganic diphosphatase (EC 3.6.1.1), encoded by WP_088842251.1 or WP_088845091.1 or WP_088845512.1.
- H2O + Inorganic triphosphate => H+ + Phosphate + Diphosphate in the cytosol. Inorganic triphosphatase (EC 3.6.1.25), encoded by WP_088842251.1 or WP_088845091.1.
- ATP + Oxaloacetate => ADP + CO2 + Phosphoenolpyruvate in the cytosol. Phosphoenolpyruvate carboxykinase (EC 4.1.1.49), encoded by WP_088844527.1.

Genes: WP_088843933.1, WP_088844403.1, WP_088842251.1, WP_088845091.1, WP_088845512.1, WP_088844527.1